A pathway in Danio rerio.

How the pathway is wired:
- becn1 is converted to becn1 {P} (catalysed by pgk1; PMID 28238651)
- becn1 {P} stimulates [Autophage] (dashed line)
- prps1b is converted to prps1b {P} (catalysed by 2xkhk complex; PMID 27088854)
- prps1b {P} stimulates [De Novo nucleic acid synthesis] (dashed line)
- Fructose is converted to F1-P (catalysed by 2xkhk complex; PMID 27356213)
- F1-P leads to 1,3-BPG (dashed line)
- 1,3-BPG is converted to 3-PG (catalysed by pgk1; PMID 27105392)
- 3-PG leads to PEP (dashed line)
- PEP is converted to Pyruvate (catalysed by pkma; PMID 25770102)
- Pyruvate is converted to Lactate
- Glucose leads to 1,3-BPG (dashed line)
- pdk1 [mitochondria] is converted to pdk1 {P} [mitochondria] (catalysed by pgk1; PMID 26942675)
- pdk1 {P} [mitochondria] inhibits [Mitochondrial pyruvate metabolism] [mitochondria] (dashed line)
- Bcl2 [mitochondria] is converted to Bcl2 {P} [mitochondria] (catalysed by pkma; PMID 28035139)
- Bcl2 {P} [mitochondria] inhibits [Apoptosis] [mitochondria] (dashed line)
- akt1s1 is converted to akt1s1 {P} (catalysed by pkma; PMID 26876154)
- akt1s1 {P} stimulates [mTOR1 activation] (dashed line)
- snap23.2 is converted to snap23.2 {P} (catalysed by pkma; PMID 28067230)
- snap23.2 {P} stimulates [Exosome secretion] (dashed line)
- myl2b is converted to myl2b {P} (catalysed by pkma; PMID 25412762)
- myl2b {P} stimulates [Cytokinesis] (dashed line)
- bub3 is converted to bub3 {P} (catalysed by pkma; PMID 24316223)
- bub3 {P} stimulates [Mitosis] (dashed line)
- pak2b is converted to pak2b {P} (catalysed by pkma; PMID 29335522)
- pak2b {P} stimulates [Cell invasion] (dashed line)
- H3 [nucleus] is converted to H3 {P} [nucleus] (catalysed by pkma; PMID 22901803)
- H3 {P} [nucleus] stimulates [Gene transcription] [nucleus] (dashed line)
- stat3 [nucleus] is converted to stat3 {P} [nucleus] (catalysed by pkma; PMID 22306293)
- stat3 {P} [nucleus] stimulates [Gene transcription] [nucleus] (dashed line)
- CU459186.5 [nucleus] is converted to CU459186.5 {P} [nucleus] (catalysed by pkma; PMID 29312595)
- CU459186.5 {P} [nucleus] stimulates [Genomic instability] [nucleus] (dashed line)

Members (13): snap23.2, pak2b, pkma, bub3, pdk1, khk, prps1b, akt1s1, myl2b, stat3, becn1, CU459186.5, pgk1

Compounds: Pyruvate (HMDB0000243), F1-P (HMDB0060467), 3-PG (HMDB0000807), 1,3-BPG (HMDB0001270), Fructose (HMDB0000660), Lactate (HMDB0000190), Glucose (HMDB0000122), PEP (HMDB0000263)

Pathway name: PGK1, PKM2, KHKC/KHKA acting as protein kinases
Organism: Danio rerio. WikiPathways WP5433.
This pathway was inferred from Homo sapiens pathway WP5433.gpml (WP5433_r127841) with a 85.0% conversion rate.
Classified as: glycolysis pathway; kinase mediated signaling pathway; eukaryotic cell

This pathway shows the variable role of metabolic kinases, PGK1, PKM1 and KHKC/KHKA, acting as protein kinases. They are able to phosphorylate and thereby activate second messenger enzymes, which greatly influence cellular functions. This Pathway is based on Figure 1 of the paper "Metabolic Kinases Moonlighting as Protein Kinases" PMID: 29463470.

Linked pathways: Genomic instability; Mitosis; Autophage; Exosome secretion; Mitochondrial pyruvate metabolism; Gene transcription; Cell invasion; Cytokinesis; Apoptosis; De Novo nucleic acid synthesis; mTOR1 activation
References:
- Li X et al. (2016) Mitochondria-Translocated PGK1 Functions as a Protein Kinase to Coordinate Glycolysis and the TCA Cycle in Tumorigenesis. Mol Cell. PMID 26942675
- Yang W et al. (2015) Pyruvate kinase M2 at a glance. J Cell Sci. PMID 25770102
- Jiang Y et al. (2014) PKM2 phosphorylates MLC2 and regulates cytokinesis of tumour cells. Nat Commun. PMID 25412762
- Liang J et al. (2017) Mitochondrial PKM2 regulates oxidative stress-induced apoptosis by stabilizing Bcl2. Cell Res. PMID 28035139
- Jiang Y et al. (2014) PKM2 regulates chromosome segregation and mitosis progression of tumor cells. Mol Cell. PMID 24316223
- Li X et al. (2016) PGK1 is a new member of the protein kinome. Cell Cycle. PMID 27105392
- Li X et al. (2016) Fructokinase A acts as a protein kinase to promote nucleotide synthesis. Cell Cycle. PMID 27356213
- He CL et al. (2016) Pyruvate Kinase M2 Activates mTORC1 by Phosphorylating AKT1S1. Sci Rep. PMID 26876154
- Cheng TY et al. (2018) Pyruvate kinase M2 promotes pancreatic ductal adenocarcinoma invasion and metastasis through phosphorylation and stabilization of PAK2 protein. Oncogene. PMID 29335522
- Yang W et al. (2012) PKM2 phosphorylates histone H3 and promotes gene transcription and tumorigenesis. Cell. PMID 22901803
- Qian X et al. (2017) Phosphoglycerate Kinase 1 Phosphorylates Beclin1 to Induce Autophagy. Mol Cell. PMID 28238651
- Xia L et al. (2017) Pyruvate kinase M2 phosphorylates H2AX and promotes genomic instability in human tumor cells. Oncotarget. PMID 29312595
- Li X et al. (2016) A splicing switch from ketohexokinase-C to ketohexokinase-A drives hepatocellular carcinoma formation. Nat Cell Biol. PMID 27088854
- Wei Y et al. (2017) Pyruvate kinase type M2 promotes tumour cell exosome release via phosphorylating synaptosome-associated protein 23. Nat Commun. PMID 28067230
- Gao X et al. (2012) Pyruvate kinase M2 regulates gene transcription by acting as a protein kinase. Mol Cell. PMID 22306293